Organism: Palleronia marisminoris. Proteins placed by automatic annotation (unreviewed entries).

Sub-pathway: L-ornithine and urea from L-arginine
Step 1 of 1: arginase (EC 3.5.3.1). Genes: arcA (PAM7066_02994, A0A1Y5TCA1)
  L-arginine + H2O = urea + L-ornithine [RHEA:20569]

Pathway: urea cycle (nitrogen metabolism) in Palleronia marisminoris.
